Arginine and proline metabolism in unclassified Catabacter (metagenomic species pangenome msp_1400)
Subsystem of Gut microbiome atlas model msp_1400, a genome-scale metabolic model of unclassified Catabacter (metagenomic species pangenome msp_1400). It holds 12 reactions.
The model file names no subsystems; reactions are grouped by the subsystem or pathway that their identifiers have in BiGG, VMH, KEGG or MetaCyc, so a group may be only a fragment of its pathway.

1. L-Arginine carboxy-lyase, EC 4.1.1.19
   L-Arginine + H+ => CO2 + Agmatine  (cytosol)

2. Creatinine amidohydrolase, EC 3.5.2.10
   H2O + Creatinine => Creatine  (cytosol)

3. N2-Acetyl-L-ornithine:2-oxoglutarate aminotransferase, EC 2.6.1.11
   2-Oxoglutarate + N-Acetylornithine <=> L-Glutamate + 2-Acetamido-5-oxopentanoate  (cytosol)

4. putrescine:2-oxoglutarate aminotransferase, EC 2.6.1.29, 2.6.1.82
   2-Oxoglutarate + Putrescine <=> L-Glutamate + 4-Aminobutanal  (cytosol)

5. N2-Acetyl-L-ornithine:L-glutamate N-acetyltransferase, EC 2.3.1.35
   L-Glutamate + N-Acetylornithine <=> Ornithine + N-Acetyl-L-glutamate  (cytosol)

6. L-Ornithine carboxy-lyase, EC 4.1.1.17
   Ornithine + H+ => CO2 + Putrescine  (cytosol)

7. Acetyl-CoA:alkane-alpha,omega-diamine N-acetyltransferase, EC 2.3.1.57
   Acetyl-CoA + Putrescine => CoA + H+ + N-Acetylputrescine  (cytosol)

8. Carbamoyl-phosphate:L-ornithine carbamoyltransferase, EC 2.1.3.3
   Ornithine + Carbamoylphosphate => Phosphate + 2 H+ + Citrulline  (cytosol)

9. ATP:N-acetyl-L-glutamate 5-phosphotransferase, EC 2.7.2.8
   ATP + H+ + N-Acetyl-L-glutamate <=> ADP + n-acetylglutamyl-phosphate  (cytosol)

10. N-Acetyl-L-glutamate-5-semialdehyde:NADP+ 5-oxidoreductase, EC 1.2.1.38
   NADP + Phosphate + 2-Acetamido-5-oxopentanoate <=> NADPH + n-acetylglutamyl-phosphate  (cytosol)

11. L-Glutamate-5-semialdehyde:NADP+ 5-oxidoreductase (phosphorylationg), EC 1.2.1.41
   NADP + Phosphate + L-Glutamate5-semialdehyde <=> NADPH + L-Glutamyl 5-phosphate  (cytosol)

12. carbamoyl-phosphate:N2-acetyl-L-ornithine carbamoyltransferase, EC 2.1.3.9
   Carbamoylphosphate + N-Acetylornithine => Phosphate + 2 H+ + N-Acetyl-L-citrulline  (cytosol)